One subsystem of EMBL GEMs Xanthomonas fragariae, a genome-scale metabolic model of Xanthomonas fragariae: 4 reactions and 3 genes.
The model file names no subsystems; reactions are grouped by the subsystem or pathway that their identifiers have in BiGG, VMH, KEGG or MetaCyc, so a group may be only a fragment of its pathway.

1. 3-hydroxyacyl-CoA dehydratase (3-hydroxyisobutyryl-CoA) (mitochondria), EC 4.2.1.17
   H2O + 2-Methylprop-2-enoyl-CoA → (S)-3-Hydroxyisobutyryl-CoA  (cytosol)

2. 2 Methylprop 2 enoyl CoA  2 Methylbut 2 enoyl CoA, EC 4.2.1.17
   H2O + Trans-2-Methylbut-2-enoyl-CoA ⇌ (S)-3-Hydroxy-2-methylbutyryl-CoA  (cytosol)
   Genes: PD885_RS12955 [WP_002810640_1]

3. 3 hydroxyacyl CoA dehydrogenase  2 Methylacetoacetyl CoA, EC 1.1.1.35
   Nicotinamide adenine dinucleotide + (S)-3-Hydroxy-2-methylbutyryl-CoA ⇌ H+ + Nicotinamide adenine dinucleotide - reduced + 2-Methyl-3-acetoacetyl-CoA  (cytosol)
   Genes: PD885_RS10690 [WP_002812976_1]

4. 2-Methylacetyl-CoA thiolase, EC 2.3.1.9
   Coenzyme A + 2-Methyl-3-acetoacetyl-CoA → Acetyl-CoA + Propanoyl-CoA  (cytosol)
   Genes: PD885_RS10695 [WP_002812978_1]

Subsystem: Valine, leucine and isoleucine degradation